Organism: Oceanites oceanicus. Proteins placed by automatic annotation (unreviewed entries).

Sub-pathway: L-ascorbate from UDP-alpha-D-glucuronate
Step 4 of 4: L-gulonolactone oxidase (EC 1.1.3.8). Genes: Gulo (OCEOCE_R04320, A0A7K8UJG9)
  L-gulono-1,4-lactone + O2 = L-ascorbate + H2O2 + H(+) [RHEA:32363]

Pathway: L-ascorbate biosynthesis via UDP-alpha-D-glucuronate pathway (cofactor biosynthesis) in Oceanites oceanicus.
